A KEGG organism pathway
Organism: Pandoraea sp. NE5 (Prokaryotes > Bacteria > Betaproteobacteria > Pandoraea)
Genes are placed on KEGG's reference pathway by orthology. The organism may not use every step.

Reactions:
  Propenoyl-CoA <=> 3-Hydroxypropionyl-CoA. 3-Hydroxypropionyl-CoA <=> Propenoyl-CoA + H2O (R03045, EC 4.2.1.17). Catalysed by enoyl-CoA hydratase: paaF (PanNE5_19600).
  3-Oxopropanoate => Acetyl-CoA. 3-Oxopropanoate + CoA + NAD+ <=> Acetyl-CoA + CO2 + NADH + H+ (R00705, EC 1.2.1.18, 1.2.1.27). Catalysed by malonate-semialdehyde dehydrogenase (acetylating) / methylmalonate-semialdehyde dehydrogenase: mmsA-1_1 (PanNE5_10840), mmsA-1_2 (PanNE5_14740), PanNE5_21670.
  3-Oxopropanoate => Acetyl-CoA. 3-Oxopropanoate + CoA + NADP+ <=> Acetyl-CoA + CO2 + NADPH + H+ (R00706, EC 1.2.1.18). Catalysed by malonate-semialdehyde dehydrogenase (acetylating) / methylmalonate-semialdehyde dehydrogenase: mmsA-1_1, mmsA-1_2, PanNE5_21670.
  3-Oxopropanoate <=> beta-Alanine. L-Alanine + 3-Oxopropanoate <=> Pyruvate + beta-Alanine (R00907, EC 2.6.1.18). Catalysed by beta-alanine--pyruvate transaminase: PanNE5_10850.
  beta-Alanine <=> 3-Oxopropanoate. beta-Alanine + 2-Oxoglutarate <=> 3-Oxopropanoate + L-Glutamate (R00908, EC 2.6.1.19). Catalysed by 4-aminobutyrate aminotransferase: gabT (PanNE5_06940).
  beta-Alanine => Pantothenate. ATP + (R)-Pantoate + beta-Alanine <=> AMP + Diphosphate + Pantothenate (R02473, EC 6.3.2.1). Catalysed by pantoate--beta-alanine ligase: panC (PanNE5_02050).
  L-Aspartate => beta-Alanine. L-Aspartate <=> beta-Alanine + CO2 (R00489, EC 4.1.1.11). Catalysed by aspartate 1-decarboxylase: panD (PanNE5_02060).
  Malonyl-CoA => Acetyl-CoA. Malonyl-CoA <=> Acetyl-CoA + CO2 (R00233, EC 4.1.1.9). Catalysed by malonyl-CoA decarboxylase: PanNE5_02630.
  5,6-Dihydrouracil <=> 3-Ureidopropionate. 5,6-Dihydrouracil + H2O <=> 3-Ureidopropionate (R02269, EC 3.5.2.2). Catalysed by dihydropyrimidinase: PanNE5_44390.
  3-Ureidopropionate <=> beta-Alanine. 3-Ureidopropionate + H2O <=> beta-Alanine + CO2 + Ammonia (R00905, EC 3.5.1.6). Catalysed by beta-ureidopropionase / N-carbamoyl-L-amino-acid hydrolase: PanNE5_07880, amaB (PanNE5_12410), PanNE5_43900.
  3-Aminopropanal => beta-Alanine. 3-Aminopropanal + NAD+ + H2O <=> beta-Alanine + NADH + H+ (R00904, EC 1.2.1.3). Catalysed by aldehyde dehydrogenase (NAD+): PanNE5_00890, PanNE5_01810, PanNE5_27970, PanNE5_37000, aldA (PanNE5_38600).
  4-Aminobutyraldehyde => 4-Aminobutanoate. 4-Aminobutyraldehyde + NAD+ + H2O <=> 4-Aminobutanoate + NADH + H+ (R02549, EC 1.2.1.3). Catalysed by aldehyde dehydrogenase (NAD+): PanNE5_00890, PanNE5_01810, PanNE5_27970, PanNE5_37000, aldA.

The pathway described above: beta-Alanine metabolism - Pandoraea sp. NE5
KEGG pathway pann00410
Class: Metabolism > Metabolism of other amino acids
